1944633.3 (emmamglass/ProbioticsAndWomensHealth): Propanoate metabolism
Organism: Ornithinibacillus massiliensis
5 reactions and 7 genes.
The model file names no subsystems; reactions are grouped by the subsystem or pathway that their identifiers have in BiGG, VMH, KEGG or MetaCyc, so a group may be only a fragment of its pathway.
Identifiers like ocn:CUC15_15015 are KEGG genes, often of other species, which seem to stand in for this genome's matching genes.

- Propionate + ATP -> Propionyladenylate + PPi in the cytosol. ATP:propanoate adenyltransferase (EC 6.2.1.1, 6.2.1.17), encoded by ocn:CUC15_15015 or vil:CFK37_02065 or vil:CFK37_06030 or beo:BEH_13060.
- CoA + Propionyladenylate <-> AMP + H+ + Propionyl-CoA in the cytosol. Propionyladenylate:Coa Propionyltransferase (EC 6.2.1.1, 6.2.1.17), encoded by ocn:CUC15_15015 or vil:CFK37_02065 or vil:CFK37_06030 or beo:BEH_13060.
- Phosphate + Propionyl-CoA <-> Propionyl phosphate + CoA in the cytosol. PTAALT-RXN (EC 2.3.1.-, 2.3.1.222, 2.3.1.8), encoded by ocn:CUC15_17730.
- ATP + Propionate <-> ADP + Propionyl phosphate in the cytosol. ATP:propanoate phosphotransferase (EC 2.7.2.1, 2.7.2.15), encoded by vir:X953_08540.
- Glycerone-phosphate -> Phosphate + 2-Oxopropanal in the cytosol. Glycerone-Phosphate Phosphate-Lyase (Methylglyoxal-Forming) (EC 4.2.3.3), encoded by vhl:BME96_09830.

Genes: ocn:CUC15_15015, vil:CFK37_02065, vil:CFK37_06030, beo:BEH_13060, ocn:CUC15_17730, vir:X953_08540, vhl:BME96_09830